Pathway: Ether lipid metabolism - Leclercia sp. W17
KEGG pathway lee00565
Organism: Leclercia sp. W17 (Prokaryotes > Bacteria > Enterobacteria > Leclercia)
The steps and any description are KEGG's general ones. This genome's genes are matched to them by orthology.
Class: Metabolism > Lipid metabolism

Reactions
  O-1-Alk-1-enyl-2-acyl-sn-glycero-3-phosphoethanolamine => 1-(1-Alkenyl)-sn-glycero-3-phosphoethanolamine. O-1-Alk-1-enyl-2-acyl-sn-glycero-3-phosphoethanolamine + H2O <=> 1-(1-Alkenyl)-sn-glycero-3-phosphoethanolamine + Carboxylate (R07379, EC 3.1.1.4). Catalysed by phospholipase A1/A2: DVA44_22685.
  1-Radyl-2-acyl-sn-glycero-3-phosphocholine => 1-Organyl-2-lyso-sn-glycero-3-phosphocholine. 1-Radyl-2-acyl-sn-glycero-3-phosphocholine + H2O <=> 1-Organyl-2-lyso-sn-glycero-3-phosphocholine + Carboxylate (R07387, EC 3.1.1.4). Catalysed by phospholipase A1/A2: DVA44_22685.
